# Biotin metabolism - Tachysurus vachellii
KEGG pathway tvc00780
Organism: Tachysurus vachellii (Eukaryotes > Animals > Fishes > Siluriformes)
Projected from a reference pathway through KEGG orthologs, so not all of it need apply to this organism.
Class: Metabolism > Metabolism of cofactors and vitamins

Reactions:
- Malonyl-[acp] methyl ester => 3-Ketoglutaryl-[acp] methyl ester. Malonyl-[acp] methyl ester + Malonyl-[acyl-carrier protein] <=> 3-Ketoglutaryl-[acp] methyl ester + CO2 + Acyl-carrier protein (R10115, EC 2.3.1.179). Catalysed by 3-oxoacyl-[acyl-carrier-protein] synthase II: oxsm (132837551).
- Glutaryl-[acp] methyl ester => 3-Ketopimeloyl-[acp] methyl ester. Glutaryl-[acp] methyl ester + Malonyl-[acyl-carrier protein] <=> 3-Ketopimeloyl-[acp] methyl ester + CO2 + Acyl-carrier protein (R10119, EC 2.3.1.179). Catalysed by 3-oxoacyl-[acyl-carrier-protein] synthase II: oxsm.
- Biotin => Biotinyl-5'-AMP. ATP + Biotin <=> Diphosphate + Biotinyl-5'-AMP (R01074, EC 6.3.4.10, 6.3.4.11, 6.3.4.15, 6.3.4.9). Catalysed by biotin---protein ligase: hlcs (132863142).
- Biotinyl-5'-AMP => Holo-[carboxylase]. Biotinyl-5'-AMP + Apo-[carboxylase] <=> AMP + Holo-[carboxylase] (R05145, EC 6.3.4.10, 6.3.4.11, 6.3.4.15, 6.3.4.9). Catalysed by biotin---protein ligase: hlcs.
- Biocytin => L-Lysine + Biotin. Biocytin + H2O <=> Biotin + L-Lysine (R01077, EC 3.5.1.12). Catalysed by biotinidase: btd (132863812).
